maker-scaffold00401-snap-gene-0.14 targets
Castanea mollissima, PlantRegMap

Genes with the motif in their promoter (1230):
g67187, maker-scaffold08829-snap-gene-0.9, g54926, g47429, maker-scaffold06472-snap-gene-0.15, augustus_masked-scaffold04812-abinit-gene-0.1, g73978, g66002, g29837, g4532, g69239, g47958, g75467, g31342, g53945, g74721, maker-scaffold07079-augustus-gene-0.26, g11322, g21416, g20746, augustus_masked-scaffold07356-abinit-gene-0.3, g21560, g973, g36932, maker-scaffold00569-augustus-gene-1.13,
g72071, snap_masked-scaffold10596-abinit-gene-0.6, g50258, g66492, maker-scaffold03280-augustus-gene-0.37, g46895, g56410, g28726, g50676, g27125, augustus_masked-scaffold11265-abinit-gene-0.3, maker-scaffold10006-snap-gene-0.7, augustus_masked-scaffold16425-abinit-gene-0.0, maker-scaffold07293-augustus-gene-0.10, g72508, augustus_masked-scaffold01785-abinit-gene-0.15, snap_masked-scaffold07031-abinit-gene-0.9, maker-scaffold10413-snap-gene-0.6, g36222, g17680, g32784, maker-scaffold00370-augustus-gene-1.15, g58216, g56411, g20543,
maker-scaffold00717-augustus-gene-0.36, snap_masked-scaffold29760-abinit-gene-0.1, g61851, g20020, g31373, g49456, g45045, g55590, g3982, maker-scaffold37437-snap-gene-0.6, g73090, g73717, g36213, g17860, g76297, g18873, maker-scaffold05081-snap-gene-0.16, g67037, g67105, g69567, g17679, g66191, maker-scaffold01542-snap-gene-0.49, snap_masked-scaffold08496-abinit-gene-0.5, snap_masked-scaffold02193-abinit-gene-0.10,
g47219, g57990, g57678, maker-scaffold00084-augustus-gene-1.40, g50179, g68224, g35200, g64194, g45314, g26260, g38273, augustus_masked-scaffold22425-abinit-gene-0.0, g37057, maker-scaffold20153-augustus-gene-0.4, g1381, g58638, g56944, g38052, g41979, g2751, g36408, g22717, g70774, g9868, g30515,
g16548, g3353, g54218, g27891, g55452, g79459, maker-scaffold00999-augustus-gene-0.29, augustus_masked-scaffold02964-abinit-gene-0.3, maker-scaffold00054-snap-gene-1.48, g46033, g20844, augustus_masked-scaffold00508-abinit-gene-0.12, g17916, g11605, g73606, g51372, g38633, maker-scaffold02644-augustus-gene-0.33, g54709, maker-scaffold04101-snap-gene-0.20, augustus_masked-scaffold25822-abinit-gene-0.0, maker-scaffold01058-snap-gene-1.16, g7247, maker-scaffold05796-augustus-gene-0.14, maker-scaffold05854-augustus-gene-0.9,
g70487, g14488, maker-scaffold01586-snap-gene-0.40, g49334, g72476, g27615, g7373, g61403, g53951, g48482, g41144, g65895, augustus_masked-scaffold25817-abinit-gene-0.0, g7372, g22777, g29049, g16333, g71068, g63216, augustus_masked-scaffold04905-abinit-gene-0.3, g10335, augustus_masked-scaffold12410-abinit-gene-0.0, g58589, augustus_masked-scaffold06167-abinit-gene-0.0, g37138,
g50540, g57798, maker-scaffold17049-snap-gene-0.6, maker-scaffold03028-snap-gene-0.26, g15866, g17255, g75216, g54079, g77174, maker-scaffold07346-snap-gene-0.18, augustus_masked-scaffold15662-abinit-gene-0.0, g1021, g59177, g52683, g45880, g48284, g38810, maker-scaffold10988-augustus-gene-0.9, g69150, g63586, g8188, maker-scaffold05853-augustus-gene-0.10, g57951, g17648, g72726,
g12499, g24529, g52138, g14214, g33271, g38202, g46754, maker-scaffold01251-augustus-gene-0.39, g42292, g31522, g7706, maker-scaffold02939-augustus-gene-0.16, maker-scaffold04412-snap-gene-0.20, g68262, g49464, g62410, augustus_masked-scaffold00528-abinit-gene-0.6, g34009, g46141, g10621, maker-scaffold08837-augustus-gene-0.11, g78618, maker-scaffold01333-snap-gene-0.23, g67686, g70971,
augustus_masked-scaffold03990-abinit-gene-0.7, g51019, augustus_masked-scaffold02663-abinit-gene-0.4, g25167, g790, g50754, augustus_masked-scaffold00961-abinit-gene-0.0, g68530, g20045, g5933, g47184, maker-scaffold01646-augustus-gene-0.31, g66571, g72691, g28457, g45976, g41800, maker-scaffold02823-snap-gene-0.36, g59584, g42376, maker-scaffold00741-augustus-gene-0.36, g79437, g55876, g18641, g27958,
snap_masked-scaffold09001-abinit-gene-0.6, g43031, maker-scaffold00157-snap-gene-1.35, maker-scaffold11462-augustus-gene-0.10, snap_masked-scaffold07136-abinit-gene-0.12, g28015, snap_masked-scaffold33899-abinit-gene-0.3, snap_masked-scaffold02091-abinit-gene-0.8, g39645, g2668, g56479, maker-scaffold00037-augustus-gene-2.12, g28718, maker-scaffold32500-snap-gene-0.3, g39256, g72903, g44529, g56519, g13667, maker-scaffold00779-augustus-gene-0.30, maker-scaffold22684-snap-gene-0.6, g17541, g33214, g67681, maker-scaffold13799-snap-gene-0.6,
g50012, g22019, g2467, g9098, g4553, g22308, g1016, g73592, g53601, g64245, g21063, maker-scaffold01738-augustus-gene-0.31, g56380, augustus_masked-scaffold02514-abinit-gene-0.3, g59207, g37604, g53321, g58562, g15410, g70811, g53380, g65106, g47370, g13250, g113,
maker-scaffold03832-snap-gene-0.23, g748, g63283, g25294, g19061, augustus_masked-scaffold04504-abinit-gene-0.3, g23448, g63279, g34617, g49606, snap_masked-scaffold26044-abinit-gene-0.1, maker-scaffold00307-snap-gene-1.23, g62823, g50852, g68383, maker-scaffold00862-snap-gene-0.57, g8005, augustus_masked-scaffold00866-abinit-gene-0.1, snap_masked-scaffold00764-abinit-gene-0.22, g11196, maker-scaffold30263-augustus-gene-0.3, maker-scaffold03288-snap-gene-0.15, g17375, maker-scaffold03869-snap-gene-0.33, g48286,
g61874, g42067, g62131, g28638, snap_masked-scaffold02937-abinit-gene-0.16, g70390, maker-scaffold02659-augustus-gene-0.27, g20239, augustus_masked-scaffold04995-abinit-gene-0.2, maker-scaffold02122-augustus-gene-0.26, snap_masked-scaffold07136-abinit-gene-0.3, g44820, augustus_masked-scaffold01466-abinit-gene-0.2, maker-scaffold07892-snap-gene-0.9, maker-scaffold14231-snap-gene-0.1, augustus_masked-scaffold01161-abinit-gene-0.6, augustus_masked-scaffold07489-abinit-gene-0.2, maker-scaffold01558-snap-gene-0.24, augustus_masked-scaffold13566-abinit-gene-0.0, maker-scaffold03760-snap-gene-0.15, g41131, maker-scaffold05608-snap-gene-0.19, augustus_masked-scaffold04681-abinit-gene-0.0, g61799, g579,
maker-scaffold04394-snap-gene-0.14, g66641, g65582, g22815, g78840, g41006, g59033, g48218, g50902, g56430, g76848, g60679, g19122, maker-scaffold00448-snap-gene-0.56, maker-scaffold05545-snap-gene-0.15, g69781, maker-scaffold15817-augustus-gene-0.3, maker-scaffold08096-snap-gene-0.22, maker-scaffold21192-augustus-gene-0.4, maker-scaffold04464-snap-gene-0.23, g23811, g77239, g10676, g573, g5281,
g62680, g23641, g58218, g20404, snap_masked-scaffold23201-abinit-gene-0.1, g40080, g39586, g50284, g69563, g63521, maker-scaffold14644-augustus-gene-0.11, snap_masked-scaffold03565-abinit-gene-0.10, g45116, g17250, maker-scaffold08184-augustus-gene-0.12, g47918, maker-scaffold14711-augustus-gene-0.5, g18354, g36874, g4005, g20907, augustus_masked-scaffold05011-abinit-gene-0.2, g35969, g53626, g23355,
g8478, g30424, g71931, augustus_masked-scaffold11440-abinit-gene-0.0, g33283, augustus_masked-scaffold01219-abinit-gene-0.1, g20896, maker-scaffold02451-snap-gene-0.31, snap_masked-scaffold00551-abinit-gene-1.13, maker-scaffold02796-augustus-gene-0.15, maker-scaffold01123-snap-gene-0.43, maker-scaffold03078-augustus-gene-0.18, g6660, augustus_masked-scaffold03856-abinit-gene-0.0, g39515, g48566, g7432, g26211, maker-scaffold03034-snap-gene-0.19, maker-scaffold01124-snap-gene-0.30, g9810, g3107, maker-scaffold01882-snap-gene-0.45, maker-scaffold03272-augustus-gene-0.20, g55848,
g7541, snap_masked-scaffold11276-abinit-gene-0.14, snap_masked-scaffold03377-abinit-gene-0.17, g51456, g5848, maker-scaffold05716-augustus-gene-0.12, g57470, maker-scaffold01944-snap-gene-0.20, maker-scaffold07904-snap-gene-0.11, g50957, g53262, g79200, g48976, g45239, maker-scaffold07870-snap-gene-0.13, g24974, g56427, g86, g71756, g72733, g47620, g51308, g22378, snap_masked-scaffold00954-abinit-gene-0.19, snap_masked-scaffold01650-abinit-gene-0.17,
maker-scaffold02203-augustus-gene-0.24, g15176, maker-scaffold01014-snap-gene-0.42, g18366, g11475, snap_masked-scaffold01939-abinit-gene-0.14, maker-scaffold08676-snap-gene-0.16, augustus_masked-scaffold05048-abinit-gene-0.5, g59461, augustus_masked-scaffold02827-abinit-gene-0.2, g41346, maker-scaffold00653-snap-gene-0.50, g65663, g68672, g23366, g41218, g50476, g4899, augustus_masked-scaffold03273-abinit-gene-0.4, g9075, g45620, g19331, g63569, g61087, g71340,
g63401, g56354, augustus_masked-scaffold08414-abinit-gene-0.1, g18980, g51096, g10904, augustus_masked-scaffold02058-abinit-gene-0.12, g15414, augustus_masked-scaffold01179-abinit-gene-0.4, snap_masked-scaffold00003-abinit-gene-2.14, g77625, snap_masked-scaffold06300-abinit-gene-0.14, g74243, g44638, g5526, maker-scaffold02701-snap-gene-0.25, g23781, g21029, g10950, g29024, maker-scaffold00705-augustus-gene-0.39, g49396, augustus_masked-scaffold04510-abinit-gene-0.5, g72720, g40065,
g51704, maker-scaffold13029-augustus-gene-0.5, g45152, g46179, g70205, g17008, g68709, g41464, g36298, g67043, maker-scaffold07603-augustus-gene-0.9, g50048, g25263, g7953, g32392, g3530, g496, g48256, g63776, g44653, g3705, g40478, g27755, snap_masked-scaffold33791-abinit-gene-0.1, g30027,
snap_masked-scaffold16067-abinit-gene-0.9, g1354, maker-scaffold01426-augustus-gene-0.32, g35375, g57884, g39682, g48656, maker-scaffold21853-snap-gene-0.3, maker-scaffold07400-augustus-gene-0.5, g42337, g61702, g17993, g47405, g72844, snap_masked-scaffold37855-abinit-gene-0.1, g62897, g36671, g56607, g36601, maker-scaffold02614-snap-gene-0.18, maker-scaffold02443-augustus-gene-0.23, g24927, augustus_masked-scaffold36348-abinit-gene-0.0, g51416, maker-scaffold07459-augustus-gene-0.8,
g32334, g57677, g7388, maker-scaffold10426-augustus-gene-0.7, g40401, maker-scaffold08536-snap-gene-0.14, g37144, g75652, maker-scaffold25485-augustus-gene-0.7, g51591, g58798, g32239, maker-scaffold04082-snap-gene-0.21, g43558, g62468, g73577, g41922, maker-scaffold33600-snap-gene-0.3, g22816, g32940, g77721, g40261, g36597, g78839, g16569,
g61726, g13597, maker-scaffold03880-snap-gene-0.33, snap_masked-scaffold02391-abinit-gene-0.31, maker-scaffold07903-snap-gene-0.13, g39517, snap_masked-scaffold00522-abinit-gene-0.30, g41769, g59307, augustus_masked-scaffold20555-abinit-gene-0.0, maker-scaffold06171-augustus-gene-0.8, augustus_masked-scaffold01748-abinit-gene-0.0, g36330, g24979, maker-scaffold02123-snap-gene-0.31, g21079, g19184, g42905, g57924, g30320, snap_masked-scaffold14138-abinit-gene-0.5, g16678, g50055, snap_masked-scaffold11074-abinit-gene-0.9, g11959,
g27284, augustus_masked-scaffold08404-abinit-gene-0.3, g32575, maker-scaffold01627-snap-gene-0.42, snap_masked-scaffold01554-abinit-gene-0.72, g619, g38909, g72596, g32013, g29793, g64766, g33003, maker-scaffold02125-augustus-gene-0.23, snap_masked-scaffold11192-abinit-gene-0.2, g36189, g31232, g56943, g71973, g35786, g57668, g6900, maker-scaffold02791-snap-gene-0.14, g74984, g52276, snap_masked-scaffold27225-abinit-gene-0.1,
g9031, snap_masked-scaffold02010-abinit-gene-0.12, maker-scaffold05616-augustus-gene-0.8, g51068, augustus_masked-scaffold35198-abinit-gene-0.0, snap_masked-scaffold19072-abinit-gene-0.0, g29509, maker-scaffold01081-augustus-gene-0.41, maker-scaffold05744-augustus-gene-0.16, g53810, g12828, g54892, maker-scaffold05413-snap-gene-0.19, maker-scaffold10397-snap-gene-0.8, g22347, g33931, g27570, g24733, g46538, g40964, augustus_masked-scaffold01208-abinit-gene-0.3, g45305, g78301, snap_masked-scaffold31847-abinit-gene-0.0, snap_masked-scaffold11074-abinit-gene-0.6,
maker-scaffold03049-snap-gene-0.31, g59427, augustus_masked-scaffold04597-abinit-gene-0.0, g68906, g75098, g67402, g31090, maker-scaffold03669-augustus-gene-0.20, maker-scaffold03323-augustus-gene-0.20, g22503, maker-scaffold18643-augustus-gene-0.2, g57694, augustus_masked-scaffold07719-abinit-gene-0.1, augustus_masked-scaffold00317-abinit-gene-0.0, g846, maker-scaffold15728-snap-gene-0.11, maker-scaffold14926-augustus-gene-0.5, augustus_masked-scaffold04931-abinit-gene-0.4, g33098, g7086, g63744, g34387, g46499, g49687, g21405,
g42447, g57401, g41107, g50904, g34482, maker-scaffold02215-augustus-gene-0.27, augustus_masked-scaffold01838-abinit-gene-0.11, g761, g64217, g75785, g35816, g27717, snap_masked-scaffold23215-abinit-gene-0.2, g45287, g53146, g47538, g58022, g31323, g71808, maker-scaffold14395-augustus-gene-0.9, maker-scaffold12299-augustus-gene-0.6, g74313, maker-scaffold00148-augustus-gene-1.12, g58223, g15565,
g77919, g50642, maker-scaffold01652-snap-gene-0.30, g39781, g66637, maker-scaffold00394-augustus-gene-0.32, augustus_masked-scaffold04470-abinit-gene-0.7, augustus_masked-scaffold07031-abinit-gene-0.3, g24026, maker-scaffold00134-snap-gene-0.41, snap_masked-scaffold21303-abinit-gene-0.0, g77023, g7685, g54746, g36937, g11724, g13318, maker-scaffold02939-snap-gene-0.22, g27099, g30912, g49958, maker-scaffold03277-augustus-gene-0.21, g5688, g2203, g59754,
g3472, g11442, g68277, g77780, g32251, g22073, g69741, g75270, g37006, g15133, maker-scaffold04826-snap-gene-0.17, maker-scaffold04670-augustus-gene-0.16, g60117, maker-scaffold03080-augustus-gene-0.18, g26422, g38115, g17006, g56919, g68071, g32851, augustus_masked-scaffold08110-abinit-gene-0.1, g79919, maker-scaffold05557-augustus-gene-0.13, g15506, g36766,
maker-scaffold03430-augustus-gene-0.29, g66409, g62268, g12629, g64480, g71983, g66010, g64817, g8966, g46903, g36632, maker-scaffold00953-snap-gene-0.37, snap_masked-scaffold02777-abinit-gene-0.14, g39960, maker-scaffold02888-augustus-gene-0.18, g4479, g9472, maker-scaffold26071-augustus-gene-0.0, maker-scaffold16938-snap-gene-0.8, g68218, maker-scaffold03287-augustus-gene-0.18, augustus_masked-scaffold01908-abinit-gene-0.5, g29390, g47482, maker-scaffold00953-snap-gene-0.38,
g37008, g56057, snap_masked-scaffold00530-abinit-gene-1.5, g56285, g29313, g68367, g2913, g10584, g69615, g78963, g43452, g68402, g33661, g66790, g53174, g5595, g48051, g68855, maker-scaffold09065-snap-gene-0.8, g6526, augustus_masked-scaffold08436-abinit-gene-0.0, augustus_masked-scaffold06194-abinit-gene-0.5, g50649, g66614, g33004,
g59228, maker-scaffold00324-snap-gene-1.22, maker-scaffold12109-snap-gene-0.7, augustus_masked-scaffold11798-abinit-gene-0.1, g45683, g30470, maker-scaffold01534-augustus-gene-0.18, maker-scaffold10162-snap-gene-0.14, g14149, augustus_masked-scaffold02473-abinit-gene-0.0, g56849, g15017, maker-scaffold02660-snap-gene-0.20, maker-scaffold09691-snap-gene-0.12, g16109, g61910, augustus_masked-scaffold06782-abinit-gene-0.2, augustus_masked-scaffold01094-abinit-gene-0.7, g39726, augustus_masked-scaffold06977-abinit-gene-0.3, g29556, g71238, augustus_masked-scaffold04691-abinit-gene-0.0, g63217, g71234,
g26347, g47054, maker-scaffold06551-augustus-gene-0.8, g9153, g78305, g54697, g24884, g58510, g13646, g21164, g29628, maker-scaffold01601-augustus-gene-0.33, g23012, g815, g1378, g55710, maker-scaffold00118-snap-gene-1.37, g3241, g59167, g26563, g69997, g71785, g46114, g62397, g624,
augustus_masked-scaffold28642-abinit-gene-0.0, g19220, maker-scaffold10077-snap-gene-0.8, g687, g44383, maker-scaffold12937-augustus-gene-0.6, maker-scaffold04176-snap-gene-0.24, augustus_masked-scaffold07433-abinit-gene-0.1, g44124, snap_masked-scaffold16910-abinit-gene-0.2, maker-scaffold10344-snap-gene-0.10, g9625, g36061, g15897, g37133, maker-scaffold04848-augustus-gene-0.18, g33548, g46636, g31794, maker-scaffold08882-augustus-gene-0.11, g14497, g12752, maker-scaffold06457-augustus-gene-0.12, g5166, g7894,
g64740, g31213, g11032, g8810, maker-scaffold00549-augustus-gene-0.31, augustus_masked-scaffold10442-abinit-gene-0.0, maker-scaffold02093-augustus-gene-0.35, maker-scaffold00922-augustus-gene-0.45, maker-scaffold11644-snap-gene-0.8, g20056, augustus_masked-scaffold04704-abinit-gene-0.3, g26732, g36705, g35959, g28979, g72919, maker-scaffold02226-augustus-gene-0.29, g27956, g19945, maker-scaffold06323-snap-gene-0.15, maker-scaffold00469-snap-gene-0.38, g69673, maker-scaffold17044-snap-gene-0.12, g7881, maker-scaffold11462-augustus-gene-0.9,
maker-scaffold07898-augustus-gene-0.6, g49724, g6131, g34010, g20230, g68641, g59536, maker-scaffold00371-snap-gene-1.16, g65802, maker-scaffold02961-snap-gene-0.25, snap_masked-scaffold41005-abinit-gene-0.0, augustus_masked-scaffold03654-abinit-gene-0.0, g62058, g1406, maker-scaffold05159-augustus-gene-0.20, g28791, g26408, g52162, g74893, g8319, g53351, g41835, g56161, augustus_masked-scaffold03092-abinit-gene-0.4, g2138,
g15459, snap_masked-scaffold16670-abinit-gene-0.4, maker-scaffold04791-augustus-gene-0.15, g50648, g51752, g59053, g19860, snap_masked-scaffold01054-abinit-gene-0.22, g20199, maker-scaffold11556-augustus-gene-0.6, g1521, augustus_masked-scaffold15596-abinit-gene-0.0, g3911, maker-scaffold11023-augustus-gene-0.8, g5088, g53326, g21878, snap_masked-scaffold00108-abinit-gene-1.15, g56164, augustus_masked-scaffold00048-abinit-gene-1.2, g65961, maker-scaffold05091-snap-gene-0.18, g45641, g21685, g66623,
g55451, g25678, maker-scaffold00971-snap-gene-0.48, g22171, g74275, g69509, g70382, maker-scaffold07280-augustus-gene-0.10, g33481, g44310, g55602, maker-scaffold02425-snap-gene-0.25, maker-scaffold12291-augustus-gene-0.2, g5774, g35635, maker-scaffold13301-augustus-gene-0.1, maker-scaffold05900-snap-gene-0.8, maker-scaffold19259-snap-gene-0.4, g46698, g40606, maker-scaffold11132-augustus-gene-0.11, maker-scaffold24576-snap-gene-0.4, augustus_masked-scaffold06517-abinit-gene-0.0, g36984, g73575,
g54258, g45072, g66840, maker-scaffold02151-augustus-gene-0.17, maker-scaffold02543-snap-gene-0.37, g62277, maker-scaffold04582-snap-gene-0.19, g76400, g32637, g72135, g37708, g27944, g57907, g3388, g52366, g48436, augustus_masked-scaffold32509-abinit-gene-0.0, g30214, g44782, g1187, g8517, g40454, g6319, maker-scaffold04773-augustus-gene-0.17, g59585,
g62693, g64534, g4211, augustus_masked-scaffold04617-abinit-gene-0.1, g54388, maker-scaffold04439-snap-gene-0.11, g15584, augustus_masked-scaffold00193-abinit-gene-0.12, snap_masked-scaffold02678-abinit-gene-0.26, g37769, maker-scaffold01317-snap-gene-0.34, augustus_masked-scaffold05623-abinit-gene-0.3, snap_masked-scaffold11783-abinit-gene-0.4, augustus_masked-scaffold14716-abinit-gene-0.1, maker-scaffold12438-augustus-gene-0.5, g9231, g57518, g7219, g11906, g51364, snap_masked-scaffold00457-abinit-gene-1.5, g58946, maker-scaffold04306-augustus-gene-0.23, g19724, g23345,
maker-scaffold00093-augustus-gene-0.48, g78746, maker-scaffold05799-augustus-gene-0.22, g76, maker-scaffold30837-snap-gene-0.2, g71740, augustus_masked-scaffold00634-abinit-gene-0.18, maker-scaffold03153-snap-gene-0.16, maker-scaffold38490-snap-gene-0.6, g3764, g62260, g66691, g40506, g50291, g35369, g61221, g9376, g22524, g48407, g59762, augustus_masked-scaffold01231-abinit-gene-0.10, maker-scaffold00054-augustus-gene-1.41, g23572, g50592, maker-scaffold03816-snap-gene-0.30,
maker-scaffold25155-augustus-gene-0.2, g19404, g21849, augustus_masked-scaffold00026-abinit-gene-0.0, g5847, g72977, g25417, maker-scaffold07480-snap-gene-0.10, g28538, augustus_masked-scaffold03542-abinit-gene-0.2, maker-scaffold00073-augustus-gene-1.37, augustus_masked-scaffold07128-abinit-gene-0.2, g13511, g60585, snap_masked-scaffold09324-abinit-gene-0.6, g12456, g29126, maker-scaffold03698-augustus-gene-0.14, g18961, g20019, maker-scaffold14939-augustus-gene-0.2, g75756, g71646, augustus_masked-scaffold01167-abinit-gene-0.2, g30925,
g68382, g26044, g59403, maker-scaffold03892-augustus-gene-0.22, maker-scaffold00004-snap-gene-0.40, g52268, augustus_masked-scaffold04381-abinit-gene-0.1, g70380, maker-scaffold00218-snap-gene-0.38, g12250, g19229, g78194, g27815, g77053, augustus_masked-scaffold07205-abinit-gene-0.2, g35350, g5422, g52048, g37413, augustus_masked-scaffold12727-abinit-gene-0.4, g38414, augustus_masked-scaffold01945-abinit-gene-0.11, g42531, g9173, g78515,
maker-scaffold02406-augustus-gene-0.23, augustus_masked-scaffold10917-abinit-gene-0.1, maker-scaffold09210-snap-gene-0.9, g58441, maker-scaffold05820-snap-gene-0.14, g75613, maker-scaffold04316-snap-gene-0.20, maker-scaffold08940-snap-gene-0.10, g51512, maker-scaffold09479-snap-gene-0.14, maker-scaffold00124-snap-gene-1.30, maker-scaffold00002-snap-gene-3.27, maker-scaffold14354-augustus-gene-0.6, maker-scaffold01093-snap-gene-0.32, g35970, g15291, g4383, g4129, g69327, maker-scaffold21631-snap-gene-0.3, g72262, augustus_masked-scaffold09549-abinit-gene-0.2, g1771, g7494, g61619,
augustus_masked-scaffold01046-abinit-gene-0.5, g73123, g55319, g34670, g46717, maker-scaffold01516-augustus-gene-0.32, augustus_masked-scaffold02729-abinit-gene-0.2, g65634, maker-scaffold04382-snap-gene-0.20, maker-scaffold01369-snap-gene-0.29, snap_masked-scaffold00318-abinit-gene-0.15, g36418, g428, g39027, g10996, g51070, g73469, g22924, maker-scaffold10407-snap-gene-0.10, g63423, g29832, g49441, g15790, g26897, g17230,
g70529, g42540, augustus_masked-scaffold01585-abinit-gene-0.10, g42821, g52296, maker-scaffold05711-augustus-gene-0.16, g20764, g13970, g55803, g59392, g6050, g42328, snap_masked-scaffold25604-abinit-gene-0.1, augustus_masked-scaffold07643-abinit-gene-0.0, g21028, g71244, g28078, g17598, g63910, augustus_masked-scaffold22842-abinit-gene-0.0, g59363, g52704, g5298, g49465, maker-scaffold04574-augustus-gene-0.14,
g73375, g27416, g58637, g12794, g18307, g70076, g70671, g8328, g22001, g53073, maker-scaffold04196-augustus-gene-0.12, g57637, augustus_masked-scaffold16422-abinit-gene-0.0, g23013, maker-scaffold04140-augustus-gene-0.21, g1542, augustus_masked-scaffold15659-abinit-gene-0.0, g42131, augustus_masked-scaffold01395-abinit-gene-0.6, maker-scaffold20476-snap-gene-0.6, g48579, maker-scaffold01694-augustus-gene-0.38, g71120, g10648, g66128,
g26060, g72, g30800, maker-scaffold01481-augustus-gene-0.23, g66936, snap_masked-scaffold05529-abinit-gene-0.5, snap_masked-scaffold01224-abinit-gene-0.21, g64493, g36467, g50768, g2732, g72491, g54600, g61100, g78747, g590, maker-scaffold25421-snap-gene-0.3, g48733, g20542, g68384, g14266, maker-scaffold00560-augustus-gene-1.4, g2026, g67847, g30532,
g59666, g67869, g59626, maker-scaffold21846-snap-gene-0.3, g13707, g11158, g32939, g37973, g14831, g64687, g65308, maker-scaffold02675-snap-gene-0.17, g14056, snap_masked-scaffold03156-abinit-gene-0.21, g41292, g49276, g59677, g66802, g29845, g12464, g76337, augustus_masked-scaffold01392-abinit-gene-0.8, g71286, g13328, augustus_masked-scaffold06831-abinit-gene-0.6,
snap_masked-scaffold18409-abinit-gene-0.3, g65778, g71253, g2690, g60821
